Organism: Anopheles culicifacies. Proteins placed by automatic annotation (unreviewed entries).

Sub-pathway: S-adenosylmethioninamine from S-adenosyl-L-methionine
Step 1 of 1: adenosylmethionine decarboxylase (EC 4.1.1.50). Genes: ACUA016806 (A0A182MF58)
  S-adenosyl-L-methionine + H(+) = S-adenosyl 3-(methylsulfanyl)propylamine + CO2 [RHEA:15981]

Pathway: S-adenosylmethioninamine biosynthesis (amine and polyamine biosynthesis) in Anopheles culicifacies.
